# Ascorbate and aldarate metabolism - Neophocaena asiaeorientalis asiaeorientalis (Yangtze finless porpoise)
KEGG pathway nasi00053
Organism: Neophocaena asiaeorientalis asiaeorientalis (Yangtze finless porpoise) (Eukaryotes > Animals > Mammals > Artiodactyla)
Derived from the reference map by orthology, which does not show that the pathway is active here.
Class: Metabolism > Carbohydrate metabolism

Ascorbate biosynthesis, animals, glucose-1P => ascorbate (module M00129, complete in this genome)
1. D-Glucose 1-phosphate => UDP-glucose. UTP + D-Glucose 1-phosphate <=> Diphosphate + UDP-glucose (R00289, EC 2.7.7.9). Catalysed by UTP--glucose-1-phosphate uridylyltransferase: UGP2 (112404891).
2. UDP-glucose => UDP-glucuronate. UDP-glucose + H2O + 2 NAD+ <=> UDP-glucuronate + 2 NADH + 2 H+ (R00286, EC 1.1.1.22). Catalysed by UDPglucose 6-dehydrogenase: UGDH (112390655).
3. UDP-glucuronate <=> beta-D-Glucuronoside. UDP-glucuronate + ROH <=> UDP + beta-D-Glucuronoside (R01383, EC 2.4.1.17). Catalysed by glucuronosyltransferase: 112397401, 112397404, 112397411, 112404710.
4. beta-D-Glucuronoside => D-Glucuronate. H2O + beta-D-Glucuronoside <=> D-Glucuronate + Alcohol (R01478, EC 3.2.1.31). Catalysed by beta-glucuronidase: GUSB (112399203); klotho: KL (112406696).
5. D-Glucuronate <=> L-Gulonate. L-Gulonate + NADP+ <=> D-Glucuronate + NADPH + H+ (R01481, EC 1.1.1.2). Catalysed by alcohol dehydrogenase (NADP+): AKR1A1 (112400437).
6. L-Gulonate <=> L-Gulono-1,4-lactone. L-Gulono-1,4-lactone + H2O <=> L-Gulonate (R02933, EC 3.1.1.17). Catalysed by gluconolactonase: RGN (112398811).
7. L-Gulono-1,4-lactone => Ascorbate. L-Gulono-1,4-lactone + Oxygen <=> L-xylo-Hexulonolactone + Hydrogen peroxide (R03184, EC 1.1.3.8). Catalysed by L-gulonolactone oxidase: 112414983. Then: Ascorbate <=> L-xylo-Hexulonolactone (R00647). Non-enzymatic. Alternatively: L-Gulono-1,4-lactone + Oxygen <=> Ascorbate + Hydrogen peroxide (R10053, EC 1.1.3.8). Catalysed by L-gulonolactone oxidase: 112414983.

Further reactions
- myo-Inositol => D-Glucuronate. myo-Inositol + Oxygen <=> D-Glucuronate + H2O (R01184, EC 1.13.99.1). Catalysed by inositol oxygenase: MIOX (112394676).
- UDP-glucuronate => D-Glucuronate. UDP-glucuronate + H2O <=> UDP + D-Glucuronate (R08615, EC 2.4.1.17). Catalysed by glucuronosyltransferase: 112397401, 112397404, 112397411, 112404710.
- D-Glucuronolactone <=> D-Glucarate. D-Glucuronolactone + NAD+ + 2 H2O <=> D-Glucarate + NADH + H+ (R02957, EC 1.2.1.3). Catalysed by aldehyde dehydrogenase (NAD+): ALDH1B1 (112392656), ALDH2 (112397316), ALDH3A2 (112404531); aldehyde dehydrogenase family 9 member A1: ALDH9A1 (112397715); aldehyde dehydrogenase family 7 member A1: ALDH7A1 (112407742).
- 2,5-Dioxopentanoate <=> 2-Oxoglutarate. 2,5-Dioxopentanoate + NADP+ + H2O <=> 2-Oxoglutarate + NADPH + H+ (R00264, EC 1.2.1.3). Catalysed by aldehyde dehydrogenase (NAD+): ALDH1B1, ALDH2, ALDH3A2.

Modules complete in this genome
- Ascorbate biosynthesis, animals, glucose-1P => ascorbate (M00129)
